N-acetylneuraminate degradation in Affinibrenneria salicis

Class: Amino-sugar metabolism. Proteins placed by automatic annotation (unreviewed entries).

Sub-pathway: D-fructose 6-phosphate from N-acetylneuraminate
Step 5 of 5: glucosamine-6-phosphate deaminase (EC 3.5.99.6). Genes: nagB (FJU30_11575, A0A5J5FZZ9)
  alpha-D-glucosamine 6-phosphate + H2O = beta-D-fructose 6-phosphate + NH4(+) [RHEA:12172]
